A KEGG organism pathway
Organism: Hyphobacterium sp. CCMP332 (Prokaryotes > Bacteria > Alphaproteobacteria > Hyphobacterium)
The steps and any description are KEGG's general ones. This genome's genes are matched to them by orthology.

## Interactions and regulation (reference wiring, genes placed by orthology)
- fliN inhibits HXX25_01280 [cheY]/HXX25_07260 [cheY] by dephosphorylation.
- HXX25_01280 [cheY]/HXX25_07260 [cheY] acts indirectly on the complex of fliN + fliM + fliG.
- The complex of fliN + fliM + fliG acts indirectly on the complex of motA + HXX25_05240 [motB]/HXX25_09575 [motB].

## Genes
- HXX25_01280: response regulator [K03413]
- HXX25_07260: response regulator [K03413]
- HXX25_01285: protein-glutamate O-methyltransferase CheR [K00575; EC 2.1.1.80]
- fliG (HXX25_01375): flagellar motor switch protein FliG [K02410]
- fliM (HXX25_02885): flagellar motor switch protein FliM [K02416]
- fliN (HXX25_01365): flagellar motor switch protein FliN [K02417]
- fliN (HXX25_06045): flagellar motor switch protein FliN [K02417]
- motA (HXX25_13310): flagellar motor stator protein MotA [K02556]
- HXX25_05240: OmpA family protein [K02557]
- HXX25_09575: peptidoglycan -binding protein [K02557]

The pathway described above: Bacterial chemotaxis - Hyphobacterium sp. CCMP332
KEGG pathway hyt02030
Class: Cellular Processes > Cell motility

Chemotaxis is the process by which cells sense chemical gradients in their environment and then move towards more favorable conditions. In chemotaxis, events at the receptors control autophosphorylation of the CheA histidine kinase, and the phosphohistidine is the substrate for the response regulator CheY, which catalyzes the transfer of the phosphoryl group to a conserved aspartate. The resulting CheY-P can interact with the switch mechanism in the motor. This interaction causes a change in behavior, such as in direction or speed of rotation of flagella.
